L-cysteine biosynthesis in Yoonia litorea

Class: Amino-acid biosynthesis. Proteins placed by automatic annotation (unreviewed entries).

Sub-pathway: L-cysteine from L-serine
Step 1 of 2: serine O-acetyltransferase (EC 2.3.1.30). Genes: SAMN05444714_0994 (A0A1I6LXN1)
  L-serine + acetyl-CoA = O-acetyl-L-serine + CoA [RHEA:24560]
